Organism: Hyunsoonleella flava. Proteins placed by automatic annotation (unreviewed entries).

Sub-pathway: 1-deoxy-D-xylulose 5-phosphate from D-glyceraldehyde 3-phosphate and pyruvate
Step 1 of 1: 1-deoxy-D-xylulose-5-phosphate synthase (EC 2.2.1.7). Genes: dxs (EYD45_11995, A0A4Q9FI95)
  D-glyceraldehyde 3-phosphate + pyruvate + H(+) = 1-deoxy-D-xylulose 5-phosphate + CO2 [RHEA:12605]

Pathway: 1-deoxy-D-xylulose 5-phosphate biosynthesis (metabolic intermediate biosynthesis) in Hyunsoonleella flava.
